Organism: Legionella fallonii LLAP-10. Proteins placed by automatic annotation (unreviewed entries).

Sub-pathway: dimethylallyl diphosphate from isopentenyl diphosphate
Step 1 of 1: isopentenyl-diphosphate Delta-isomerase (EC 5.3.3.2). Genes: idi (LFA_1199, A0A098G558)
  isopentenyl diphosphate = dimethylallyl diphosphate [RHEA:23284]

Pathway: dimethylallyl diphosphate biosynthesis (isoprenoid biosynthesis) in Legionella fallonii LLAP-10.
